Organism: Spirodela polyrhiza
Source: MapMan bin assignment (PLAZA 5.0)

Genes assigned to this bin (2):
- Spipo1G0076400
- Spipo11G0038700

MapMan bin: Carbohydrate metabolism > starch metabolism > degradation > phosphorylation > dikinase regulator (ESV1)
Identifier: 3.2.3.1.3
Parent bin: Carbohydrate metabolism > starch metabolism > degradation > phosphorylation
